Measles - Manis javanica (Malayan pangolin)
KEGG pathway mjv05162
Organism: Manis javanica (Malayan pangolin) (Eukaryotes > Animals > Mammals > Pholidota)
Projected from a reference pathway through KEGG orthologs, so not all of it need apply to this organism.
Class: Human Diseases > Infectious disease: viral

Interactions and regulation (reference wiring, genes placed by orthology)
108383984 [CD46] binds MSN.
RIGI activates MAVS.
MAVS activates TRAF3 and CHUK/IKBKB/IKBKG.
TRAF3 activates the complex of IKBKE + TBK1.
The complex of IKBKE + TBK1 activates IRF3 by phosphorylation.
IRF3 induces expression of 108388277 [IFNA]/108397409 [IFNA] and IFNB1.
CHUK/IKBKB/IKBKG activates NFKBIB/NFKBIA.
IFIH1 activates MAVS.
NFKB1/RELA induces expression of 108388277 [IFNA]/108397409 [IFNA] and IFNB1.
TLR2/TLR4 activates MYD88.
MYD88 activates IRAK1/IRAK4.
IRAK1/IRAK4 activates TRAF6.
TRAF6 activates the complex of MAP3K7 + TAB2.
The complex of MAP3K7 + TAB2 activates CHUK/IKBKB/IKBKG by phosphorylation.
The complex of MAP3K7 + TAB2 indirectly activates MAPK8/MAPK10/MAPK9.
MAPK8/MAPK10/MAPK9 activates JUN/FOS.
JUN/FOS induces expression of IL1B, IL6 and IL12A/IL12B.
TLR7/108404439 [TLR9] activates MYD88.
IRAK1/IRAK4 activates IRF7.
IRF7 induces expression of 108388277 [IFNA]/108397409 [IFNA] and IFNB1.
IFNB1/108388277 [IFNA]/108397409 [IFNA] activates IFNAR2.
IFNAR2 binds JAK1/TYK2.
JAK1/TYK2 activates STAT1/STAT2 by phosphorylation.
STAT1/STAT2 binds IRF9.
IRF9 induces expression of OAS2, ADAR, MX2/MX1 and EIF2AK2.
RACK1 binds IFNAR2 and STAT1/STAT2.
TNFAIP3 inhibits TRAF6.
NFKB1/RELA induces expression of IL1B, IL6 and IL12A/IL12B.
EIF2AK2 phosphorylates EIF2S1.
RCHY1 inhibits TP53/118974052 [TP53] by ubiquitination.
TP73 induces expression of BBC3.
TRADD activates FADD.
FADD activates 108398898 [CASP8].
108398898 [CASP8] activates CASP3 and BID.
BID activates BAX/118969429 [BAX] and BAK1.
BAD inhibits BCL2 and BCL2L1.
BCL2 inhibits BAX/118969429 [BAX] and BAK1.
CYCS/108393483 [CYC] activates CASP9.
CASP9 activates CASP3.
APAF1 activates CASP9.
CDKN1B inhibits the complex of CCND1 group (CCND1, CCND2, CCND3, CCNE1, CCNE2) + CDK4/CDK6/CDK2.
IL2 activates IL2RB/IL2RG.
IL2RB/IL2RG binds JAK1/JAK3.
JAK1/JAK3 activates STAT3/STAT5B/108386054 [STAT5A] by phosphorylation.
CD28 indirectly activates PIK3R2 group (PIK3R2, PIK3R1, PIK3R3, PIK3CD, PIK3CB, PIK3CA).
PIK3R2 group activates Phosphatidylinositol-3,4,5-trisphosphate.
Phosphatidylinositol-3,4,5-trisphosphate activates AKT2/AKT3/AKT1.
AKT2/AKT3/AKT1 inhibits GSK3B by phosphorylation.
CBLB inhibits PIK3R2 group by ubiquitination.
SLAMF1 inhibits and represses expression of IL12A/IL12B.

Genes
PIK3CD (108390365): phosphatidylinositol 4,5-bisphosphate 3-kinase catalytic subunit delta isoform isoform X1 [K00922; EC 2.7.1.153]
PIK3CB (108400388): phosphatidylinositol 4,5-bisphosphate 3-kinase catalytic subunit beta isoform isoform X3 [K00922; EC 2.7.1.153]
PIK3CA (108406544): phosphatidylinositol 4,5-bisphosphate 3-kinase catalytic subunit alpha isoform [K00922; EC 2.7.1.153]
APAF1 (108406748): apoptotic protease-activating factor 1 isoform X1 [K02084]
CDK4 (108387631): cyclin-dependent kinase 4 [K02089; EC 2.7.11.22]
CDK6 (108392535): cyclin-dependent kinase 6 isoform X1 [K02091; EC 2.7.11.22]
BAD (108407571): bcl2-associated agonist of cell death isoform X1 [K02158]
BAX (108400315): apoptosis regulator BAX isoform X2 [K02159]
118969429: apoptosis regulator BAX [K02159]
BCL2 (108385222): apoptosis regulator Bcl-2 isoform X1 [K02161]
CASP3 (108389793): caspase-3 [K02187; EC 3.4.22.56]
CDK2 (108395918): cyclin-dependent kinase 2 isoform X1 [K02206; EC 2.7.11.22]
FADD (108401442): FAS-associated death domain protein [K02373]
NFKB1 (108391706): nuclear factor NF-kappa-B p105 subunit [K02580]
NFKBIB (108395444): NF-kappa-B inhibitor beta [K02581]
PIK3R2 (108383561): phosphatidylinositol 3-kinase regulatory subunit beta [K02649]
PIK3R1 (108390475): phosphatidylinositol 3-kinase regulatory subunit alpha isoform X2 [K02649]
PIK3R3 (108395975): phosphatidylinositol 3-kinase regulatory subunit gamma isoform X2 [K02649]
GSK3B (108389003): glycogen synthase kinase-3 beta isoform X1 [K03083; EC 2.7.11.26]
CSNK2A1 (108400430): LOW QUALITY PROTEIN: casein kinase II subunit alpha [K03097; EC 2.7.11.1]
CSNK2A2 (108406110): casein kinase II subunit alpha' isoform X2 [K03097; EC 2.7.11.1]
CSNK2B (108397867): casein kinase II subunit beta [K03115]
TRADD (108390345): tumor necrosis factor receptor type 1-associated DEATH domain protein isoform X1 [K03171]
TRAF3 (108406584): TNF receptor-associated factor 3 isoform X3 [K03174]
TRAF6 (108390300): TNF receptor-associated factor 6 [K03175; EC 2.3.2.27]
EIF2S1 (108401155): eukaryotic translation initiation factor 2 subunit 1 [K03237]
EIF3H (108398065): eukaryotic translation initiation factor 3 subunit H [K03247]
108387399: heat shock 70 kDa protein 1B [K03283]
HSPA6 (108387427): LOW QUALITY PROTEIN: heat shock 70 kDa protein 6 [K03283]
HSPA8 (108387965): heat shock cognate 71 kDa protein [K03283]
108389310: heat shock 70 kDa protein 1A [K03283]
108397886: LOW QUALITY PROTEIN: heat shock 70 kDa protein 1-like [K03283]
118969951: heat shock 70 kDa protein 1B-like [K03283]
140846662: heat shock 70 kDa protein 1B [K03283]
108383984: membrane cofactor protein [K04007]
FOS (108402534): protein c-Fos [K04379]
FASLG (108401438): tumor necrosis factor ligand superfamily member 6 [K04389]
108398898: caspase 8 [K04398; EC 3.4.22.61]
CASP9 (108407499): caspase-9 isoform X1 [K04399; EC 3.4.22.62]
TAB2 (108395672): TGF-beta-activated kinase 1 and MAP3K7-binding protein 2 isoform X1 [K04404]
MAP3K7 (108399127): mitogen-activated protein kinase kinase kinase 7 isoform X1 [K04427; EC 2.7.11.25]
MAPK8 (108384893): mitogen-activated protein kinase 8 isoform X1 [K04440; EC 2.7.11.24]
MAPK10 (108385635): mitogen-activated protein kinase 10 isoform X4 [K04440; EC 2.7.11.24]
MAPK9 (108396943): mitogen-activated protein kinase 9 isoform X1 [K04440; EC 2.7.11.24]
JUN (108386817): transcription factor Jun [K04448]
TP53 (108404266): cellular tumor antigen p53 [K04451]
118974052: cellular tumor antigen p53 [K04451]
AKT2 (108390484): RAC-beta serine/threonine-protein kinase isoform X1 [K04456; EC 2.7.11.1]
AKT3 (108393746): RAC-gamma serine/threonine-protein kinase isoform X2 [K04456; EC 2.7.11.1]
AKT1 (108397433): RAC-alpha serine/threonine-protein kinase [K04456; EC 2.7.11.1]
CHUK (108409586): inhibitor of nuclear factor kappa-B kinase subunit alpha isoform X1 [K04467; EC 2.7.11.10]
CCND1 (108388480): G1/S-specific cyclin-D1 [K04503]
IL1B (108393034): interleukin-1 beta [K04519]
BCL2L1 (108393091): bcl-2-like protein 1 isoform X1 [K04570]
STAT3 (108386068): signal transducer and activator of transcription 3 isoform X1 [K04692]
IRF9 (108391263): interferon regulatory factor 9 [K04693]
BID (108385599): BH3-interacting domain death agonist isoform X1 [K04726]
MYD88 (108401029): myeloid differentiation primary response protein MyD88 isoform X1 [K04729]
IRAK1 (108409511): interleukin-1 receptor-associated kinase 1 isoform X1 [K04730; EC 2.7.11.1]
IRAK4 (108396677): interleukin-1 receptor-associated kinase 4 isoform X3 [K04733; EC 2.7.11.1]
NFKBIA (108402523): NF-kappa-B inhibitor alpha [K04734]
RELA (108397005): transcription factor p65 isoform X1 [K04735]
IL2RB (108392662): interleukin-2 receptor subunit beta isoform X1 [K05069]
IL2RG (108403309): cytokine receptor common subunit gamma [K05070]
IFNAR2 (108409505): interferon alpha/beta receptor 2 isoform X1 [K05131]
TLR7 (108397208): toll-like receptor 7 [K05404]
IL6 (108398622): interleukin-6 [K05405]
IL12A (108409113): interleukin-12 subunit alpha [K05406]
TBK1 (108399262): serine/threonine-protein kinase TBK1 [K05410; EC 2.7.11.10]
IRF3 (108400317): interferon regulatory factor 3 isoform X1 [K05411]
108388277: interferon alpha-1/13-like [K05414]
108397409: interferon alpha-2-like [K05414]
IFNB1 (108402531): interferon beta [K05415]
IL12B (108409190): interleukin-12 subunit beta [K05425]
IL2 (108383567): interleukin-2 [K05429]
MSN (108390646): moesin [K05763]
CD3D (108385099): T-cell surface glycoprotein CD3 delta chain [K06450]
CD3E (108385087): T-cell surface glycoprotein CD3 epsilon chain [K06451]
CD3G (108385007): T-cell surface glycoprotein CD3 gamma chain [K06452]
CD28 (108408617): T-cell-specific surface glycoprotein CD28 [K06470]
SLAMF1 (108402907): signaling lymphocytic activation molecule family member 1 [K06536]
CD209 (108402760): CD209 antigen isoform X1 [K06563]
CDKN1B (108391616): cyclin-dependent kinase inhibitor 1B [K06624]
CCNE1 (108385232): G1/S-specific cyclin-E1 isoform X1 [K06626]
CCNE2 (108396147): G1/S-specific cyclin-E2 [K06626]
IKBKB (108399795): inhibitor of nuclear factor kappa-B kinase subunit beta isoform X1 [K07209; EC 2.7.11.10]
IKBKG (108400819): NF-kappa-B essential modulator isoform X1 [K07210]
IKBKE (108390202): inhibitor of nuclear factor kappa-B kinase subunit epsilon isoform X1 [K07211; EC 2.7.11.10]
RAB9A (108403329): ras-related protein Rab-9A [K07899]
RAB9B (108407051): ras-related protein Rab-9B [K07900]
108393483: cytochrome c-like [K08738]
CYCS (108396077): cytochrome c [K08738]
IRF7 (108408637): interferon regulatory factor 7 isoform X1 [K09447]
BBC3 (108398862): bcl-2-binding component 3 [K10132]
RCHY1 (108384767): RING finger and CHY zinc finger domain-containing protein 1 isoform X1 [K10144; EC 2.3.2.27]
TP73 (108386315): tumor protein p73 isoform X1 [K10148]
CCND2 (108403976): G1/S-specific cyclin-D2 [K10151]
CCND3 (108405335): G1/S-specific cyclin-D3 isoform X1 [K10152]
TLR2 (108390634): toll-like receptor 2 [K10159]
TLR4 (108400680): toll-like receptor 4 isoform X1 [K10160]
108404439: toll-like receptor 9 [K10161]
108400760: T-cell receptor beta chain V region [K10785]
JAK1 (108405993): tyrosine-protein kinase JAK1 [K11217; EC 2.7.10.2]
JAK3 (108388002): tyrosine-protein kinase JAK3 isoform X1 [K11218; EC 2.7.10.2]
TYK2 (108397113): non-receptor tyrosine-protein kinase TYK2 isoform X1 [K11219; EC 2.7.10.2]
STAT1 (108400080): signal transducer and activator of transcription 1-alpha/beta [K11220]
STAT2 (108402236): signal transducer and activator of transcription 2 isoform X1 [K11221]
108386054: signal transducer and activator of transcription 5A [K11223]
STAT5B (108388330): signal transducer and activator of transcription 5B isoform X1 [K11224]
TNFAIP3 (108399269): tumor necrosis factor alpha-induced protein 3 isoform X1 [K11859; EC 3.4.19.12]
RIGI (108400836): antiviral innate immune response receptor RIG-I isoform X1 [K12646; EC 5.6.2.6]
IFIH1 (108398082): LOW QUALITY PROTEIN: interferon-induced helicase C domain-containing protein 1 [K12647; EC 5.6.2.6]
MAVS (108393859): mitochondrial antiviral-signaling protein isoform X1 [K12648]
ADAR (108393907): double-stranded RNA-specific adenosine deaminase [K12968; EC 3.5.4.37]
BAK1 (108402940): bcl-2 homologous antagonist/killer [K14021]
OAS2 (108384393): 2'-5'-oligoadenylate synthase 2 isoform X1 [K14216; EC 2.7.7.84]
RACK1 (108390695): receptor of activated protein C kinase 1 [K14753]
MX2 (108392411): interferon-induced GTP-binding protein Mx2 isoform X1 [K14754]
MX1 (108392413): interferon-induced GTP-binding protein Mx1 [K14754]
EIF2AK2 (108392233): interferon-induced, double-stranded RNA-activated protein kinase isoform X1 [K16195; EC 2.7.11.1]
CBLB (108396704): E3 ubiquitin-protein ligase CBL-B isoform X1 [K22517; EC 2.3.2.27]
